# Non-homologous end-joining - Ancylobacter novellus
KEGG pathway sno03450
Organism: Ancylobacter novellus (Prokaryotes > Bacteria > Alphaproteobacteria > Ancylobacter)
Genes are placed on KEGG's reference pathway by orthology. The organism may not use every step.
Class: Genetic Information Processing > Replication and repair

Nonhomologous end joining (NHEJ) eliminates DNA double-strand breaks (DSBs) by direct ligation. NHEJ involves binding of the KU heterodimer to double-stranded DNA ends, recruitment of DNA-PKcs (MRX complex in yeast), processing of ends, and recruitment of the DNA ligase IV (LIG4)-XRCC4 complex, which brings about ligation. A recent study shows that bacteria accomplish NHEJ using just two proteins (Ku and DNA ligase), whereas eukaryotes require many factors. NHEJ repairs DSBs at all stages of the cell cycle, bringing about the ligation of two DNA DSBs without the need for sequence homology, and so is error-prone.

## Genes
* Snov_0819: DNA ligase D [K01971; EC 6.5.1.1]
* Snov_0820: Ku protein [K10979]
